Organism: Leersia perrieri

Inferred computationally, by protein orthology, from the curated rice pathway; names of forms and residue numbers follow that pathway's proteins.

Steps in order:

(1) Conversion of G6P to F6P
Outputs: Fru(6)P
Compartment: cytosol
Catalyst: glucose 6-phosphate isomerases, glucose-6-phosphate isomerase activity (EC 5.3.1.9)
Where:
  Fru(6)P = beta-D-fructofuranose 6-phosphate(2-)
  glucose 6-phosphate isomerases = any of pgi
Next: step 2
Leads on, in another pathway, to: mannose-6-phosphate->fructose-6-phosphate

(2) Conversion of F6P to M6P
Fru(6)P → Man6P
Compartment: cytosol
Catalyst: mannose-6-phosphate isomerase, mannose-6-phosphate isomerase activity (EC 5.3.1.8)
Where:
  Man6P = D-mannopyranose 6-phosphate(2-)
  mannose-6-phosphate isomerase = any of LPERR01G01740, LPERR11G15360
Follows, from another pathway: Mannokinase
Next: step 3

(3) Conversion of M6P to M1P
Man6P → alpha-D-mannose 1-phosphate
Compartment: cytosol
Catalyst: LPERR04G25490, phosphomannomutase activity (EC 5.4.2.8)
Follows, from another pathway: Mannokinase
Next: step 4

(4) Conversion of M1P to GDP-mannose
alpha-D-mannose 1-phosphate + GTP → GDP-Man + PPi
Compartment: cytosol
Catalyst: mannose-1-phosphate guanylyltransferase, mannose-1-phosphate guanylyltransferase (GTP) activity (EC 2.7.7.13)
Where:
  GDP-Man = GDP-alpha-D-mannose(2-)
  mannose-1-phosphate guanylyltransferase = any of LPERR01G31930, LPERR03G10600
Next: step 5

(5) Conversion of GDP-mannose to GDP-galactose
GDP-Man → GDP-L-galactose
Compartment: cytosol
Catalyst: LPERR10G07310, GDP-mannose 3,5-epimerase activity (EC 5.1.3.18)

(6) Conversion of G1P to L-Gal
alpha-L-galactose-1-phosphate [cytosol] + H2O → L-galactose [cytosol] + Pi [cytosol]
Catalyst: LPERR08G13880 [cytosol], L-galactose-1-phosphate phosphatase activity
Where:
  alpha-L-galactose-1-phosphate = beta-L-galactose 1-phosphate
  L-galactose = alpha-L-galactose
Next: step 7

(7) Conversion of L-Gal to L-galactono-1,4-lactone
NAD+ + L-galactose → NADH + H+ + L-galactono-1,4-lactone
Compartment: cytosol
Catalyst: LPERR12G10100, L-galactose dehydrogenase activity (EC 1.1.1.316)

Members (9): LPERR01G01740, LPERR01G31930, LPERR03G10600, LPERR04G25490, LPERR08G13880, LPERR10G07310, LPERR11G15360, LPERR12G10100, pgi

Pathway: Ascorbate biosynthesis
Plant Reactome R-LPE-1119410; GO: L-ascorbic acid biosynthetic process (GO:0019853)

Part of: Cofactor biosyntheses